Pathway: ABC transporters - Pyrodictium delaneyi
KEGG pathway pdl02010
Organism: Pyrodictium delaneyi (Prokaryotes > Archaea > Thermoproteota > Pyrodictium)
The steps and any description are KEGG's general ones. This genome's genes are matched to them by orthology.
Class: Environmental Information Processing > Membrane transport

The ATP-binding cassette (ABC) transporters form one of the largest known protein families, and are widespread in bacteria, archaea, and eukaryotes. They couple ATP hydrolysis to active transport of a wide variety of substrates such as ions, sugars, lipids, sterols, peptides, proteins, and drugs. The structure of a prokaryotic ABC transporter usually consists of three components; typically two integral membrane proteins each having six transmembrane segments, two peripheral proteins that bind and hydrolyze ATP, and a periplasmic (or lipoprotein) substrate-binding protein. Many of the genes for the three components form operons as in fact observed in many bacterial and archaeal genomes. On the other hand, in a typical eukaryotic ABC transporter, the membrane spanning protein and the ATP-binding protein are fused, forming a multi-domain protein with the membrane-spanning domain (MSD) and the nucleotide-binding domain (NBD).

[Interactions and regulation (reference wiring, genes placed by orthology)]
- Orthophosphate is linked to the complex of Pyrde_0952 [pstB] + Pyrde_0953 [pstA] + Pyrde_0954 [pstC] + Pyrde_0955 [pstS] (relation type not given).
- Tungstate is linked to the complex of Pyrde_1921 [tupC] + Pyrde_1922 [tupB] + Pyrde_1923 [tupA] (relation type not given).
- Thiamine is linked to the complex of Pyrde_0297 [thiP] + Pyrde_0298 [thiB] (relation type not given).
- Fe3+ is linked to the complex of Pyrde_0607 [afuC] + Pyrde_0154 [afuB]/Pyrde_0608 [afuB] + Pyrde_0153 [afuA]/Pyrde_0609 [afuA] (relation type not given).
- Molybdate is linked to the complex of Pyrde_1857 [modC] + Pyrde_1858 [modB] + Pyrde_1860 [modA] (relation type not given).
- Heme is linked to the complex of Pyrde_0493 [ccmB] + Pyrde_0490 [ccmC] (relation type not given).
- L-Valine/L-Leucine/L-Isoleucine is linked to the complex of Pyrde_0204 [livF]/Pyrde_0830 [livF]/Pyrde_1290 [livF] + Pyrde_0209 [livG]/Pyrde_0829 [livG]/Pyrde_1291 [livG] + Pyrde_0206 [livM]/Pyrde_0832 [livM]/Pyrde_1288 [livM] + Pyrde_0207 [livH]/Pyrde_0831 [livH]/Pyrde_1289 [livH] + Pyrde_0205 [livK]/Pyrde_0828 [livK]/Pyrde_1292 [livK] (relation type not given).
- Adenosine/Inosine/Uridine is linked to the complex of Pyrde_1386 [bmpA] + Pyrde_0639 [nupC]/Pyrde_0880 [nupC] + Pyrde_0641 [nupA]/Pyrde_0882 [nupA] + Pyrde_0640 [nupB]/Pyrde_0881 [nupB] (relation type not given).
- Cobalt ion is linked to the complex of Pyrde_1484 [cbiQ] + Pyrde_1486 [cbiM] + Pyrde_1483 [cbiO] + Pyrde_1485 [cbiN] (relation type not given).
- Nickel is linked to the complex of Pyrde_1484 [cbiQ] + Pyrde_1486 [cbiM] + Pyrde_1483 [cbiO] (relation type not given).
- Biotin is linked to Pyrde_1815 [bioY] (relation type not given).
- Biotin is linked to Pyrde_1815 [bioY] (relation type not given).
- Inositol 1-phosphate is linked to the complex of Pyrde_1788 [inoK] + Pyrde_1787 [inoG] + Pyrde_1786 [inoF] + Pyrde_1785 [inoE] (relation type not given).

[Genes]
- Pyrde_1923: ABC-type tungstate transport system, permease component [K05772]
- Pyrde_1922: ABC-type tungstate transport system, periplasmic component [K05773]
- Pyrde_1921: ABC-type cobalt transport system, ATPase component [K06857; EC 7.3.2.6]
- Pyrde_1860: Molybdenum ABC transporter, periplasmic molybdenum-binding protein [K02020]
- Pyrde_1858: Molybdenum ABC transporter, permease protein ModB [K02018]
- Pyrde_1857: Molybdenum ABC transporter, ATP-binding protein ModC [K02017; EC 7.3.2.5]
- Pyrde_0153: ABC-type Fe3+ transport system, periplasmic component [K02012]
- Pyrde_0609: ABC-type Fe3+ transport, periplasmic component [K02012]
- Pyrde_0154: ABC-type Fe3+ transport system, permease component [K02011]
- Pyrde_0608: ABC-type Fe3+ transport, permease component [K02011]
- Pyrde_0607: ABC-type spermidine/spermine transporter, ATP-binding protein [K02010; EC 7.2.2.7]
- Pyrde_0298: Thiamin ABC transporter, substrate-binding component [K02064]
- Pyrde_0297: putative ABC-type iron(III) transport system, permease component [K02063]
- Pyrde_1386: hypothetical protein [K07335]
- Pyrde_0640: nucleoside ABC transporter membrane protein [K23535]
- Pyrde_0881: nucleoside ABC transporter membrane protein [K23535]
- Pyrde_0639: nucleoside ABC transporter membrane protein [K23536]
- Pyrde_0880: nucleoside ABC transporter membrane protein [K23536]
- Pyrde_0641: nucleoside ABC transporter ATP-binding protein [K23537]
- Pyrde_0882: nucleoside ABC transporter ATP-binding protein [K23537]
- Pyrde_1785: carbohydrate ABC transporter substrate-binding protein, CUT1 family [K17237]
- Pyrde_1786: carbohydrate ABC transporter membrane protein 1, CUT1 family [K17238]
- Pyrde_1787: carbohydrate ABC transporter membrane protein 2, CUT1 family [K17239]
- Pyrde_1788: carbohydrate ABC transporter ATP-binding protein, CUT1 family [K17240]
- Pyrde_0955: Phosphate transport system periplasmic phosphate-binding protein [K02040]
- Pyrde_0954: Phosphate transport system permease protein [K02037]
- Pyrde_0953: Phosphate transport system permease protein [K02038]
- Pyrde_0952: Phosphate transport system ATP-binding protein [K02036; EC 7.3.2.1]
- Pyrde_0205: ABC transporter substrate-binding protein [K01999]
- Pyrde_0828: putative branched-chain amino acid ABC transporter periplasmic protein [K01999]
- Pyrde_1292: ABC-type branched-chain amino acid transport systems, periplasmic component [K01999]
- Pyrde_0207: ABC transporter substrate-binding protein permease protein [K01997]
- Pyrde_0831: putative Branched-chain amino acid transport system permease protein [K01997]
- Pyrde_1289: ABC-type branched-chain amino acid transport system, permease component [K01997]
- Pyrde_0206: ABC transporter substrate-binding protein permease protein [K01998]
- Pyrde_0832: putative Branched-chain amino acid transport system permease protein [K01998]
- Pyrde_1288: ABC-type branched-chain amino acid transport system, permease component [K01998]
- Pyrde_0209: amino acid/amide ABC transporter ATP-binding protein [K01995]
- Pyrde_0829: putative branched-chain amino acid ABC transporter ATP-binding protein [K01995]
- Pyrde_1291: Branched-chain amino acid transport ATP-binding protein [K01995]
- Pyrde_0204: amino acid/amide ABC transporter ATP-binding protein [K01996]
- Pyrde_0830: putative branched-chain amino acid ABC transporter ATP-binding protein [K01996]
- Pyrde_1290: Branched-chain amino acid transport ATP-binding protein [K01996]
- Pyrde_1485: hypothetical protein [K02009]
- Pyrde_1486: cobalamin (vitamin B12) biosynthesis CbiM protein [K02007]
- Pyrde_1484: ABC-type cobalt transport system, permease component [K02008]
- Pyrde_1483: ABC-type cobalt transport system, ATPase component [K02006]
- Pyrde_1815: biotin biosynthesis protein BioY [K03523]
- Pyrde_0490: Cytochrome C assembly protein [K02195]
- Pyrde_0493: ABC-type transport system involved in cytochrome c biogenesis, permease component [K02194]
